MapMan bin: Chromatin organisation > DNA methylation > ROS1-mediated DNA demethylation > ROS1-recruitment complex > transposon-derived factor HDP1
Species: Magnolia biondii
Database: MapMan bin assignment (PLAZA 5.0)
Identifier: 12.5.3.2.4
Parent bin: Chromatin organisation > DNA methylation > ROS1-mediated DNA demethylation > ROS1-recruitment complex

Genes assigned to this bin (1):
- MBI16_g24182_MAGBIO
